L-serine biosynthesis in Desulfacinum hydrothermale DSM 13146

Class: Amino-acid biosynthesis. Proteins placed by automatic annotation (unreviewed entries).

Sub-pathway: L-serine from 3-phospho-D-glycerate
Step 1 of 3: phosphoglycerate dehydrogenase (EC 1.1.1.95); 2-oxoglutarate reductase (EC 1.1.1.399). Genes: SAMN02746041_01034 (A0A1W1XAH0), SAMN02746041_01282 (A0A1W1XCX9)
  (2R)-3-phosphoglycerate + NAD(+) = 3-phosphooxypyruvate + NADH + H(+) [RHEA:12641]
  (R)-2-hydroxyglutarate + NAD(+) = 2-oxoglutarate + NADH + H(+) [RHEA:49612]
Step 2 of 3: phosphoserine transaminase (EC 2.6.1.52). Genes: serC (SAMN02746041_01558, A0A1W1XFU4)
  O-phospho-L-serine + 2-oxoglutarate = 3-phosphooxypyruvate + L-glutamate [RHEA:14329]
  4-(phosphooxy)-L-threonine + 2-oxoglutarate = (R)-3-hydroxy-2-oxo-4-phosphooxybutanoate + L-glutamate [RHEA:16573]
